EMBL GEMs Chryseobacterium halperniae LMG 24401: Transport, Inner Membrane
Organism: Chryseobacterium halperniae LMG 24401
123 reactions and 42 genes.
The model file names no subsystems; reactions are grouped by the subsystem or pathway that their identifiers have in BiGG, VMH, KEGG or MetaCyc, so a group may be only a fragment of its pathway.

reaction | equation | compartment | EC | gene rule | PMID
12DGR120tipp: 1,2 diacylglycerol transport via flipping (periplasm to cytoplasm, n-C12:0) | 1,2-Diacyl-sn-glycerol (didodecanoyl, n-C12:0) [periplasm] → 1,2-Diacyl-sn-glycerol (didodecanoyl, n-C12:0) [cytosol] | several | - | - | -
12DGR140tipp: 1,2 diacylglycerol transport via flipping (periplasm to cytoplasm, n-C14:0) | 1,2-Diacyl-sn-glycerol (ditetradecanoyl, n-C14:0) [periplasm] → 1,2-Diacyl-sn-glycerol (ditetradecanoyl, n-C14:0) [cytosol] | several | - | - | -
12DGR141tipp: 1,2 diacylglycerol transport via flipping (periplasm to cytoplasm, n-C14:1) | 1,2-Diacyl-sn-glycerol (ditetradec-7-enoyl, n-C14:1) [periplasm] → 1,2-Diacyl-sn-glycerol (ditetradec-7-enoyl, n-C14:1) [cytosol] | several | - | - | -
12DGR160tipp: 1,2 diacylglycerol transport via flipping (periplasm to cytoplasm, n-C16:0) | 1,2-Diacyl-sn-glycerol (dihexadecanoyl, n-C16:0) [periplasm] → 1,2-Diacyl-sn-glycerol (dihexadecanoyl, n-C16:0) [cytosol] | several | - | - | -
12DGR161tipp: 1,2 diacylglycerol transport via flipping (periplasm to cytoplasm, n-C16:1) | 1,2-Diacyl-sn-glycerol (dihexadec-9-enoyl, n-C16:1) [periplasm] → 1,2-Diacyl-sn-glycerol (dihexadec-9-enoyl, n-C16:1) [cytosol] | several | - | - | -
12DGR180tipp: 1,2 diacylglycerol transport via flipping (periplasm to cytoplasm, n-C18:0) | 1,2-Diacyl-sn-glycerol (dioctadecanoyl, n-C18:0) [periplasm] → 1,2-Diacyl-sn-glycerol (dioctadecanoyl, n-C18:0) [cytosol] | several | - | - | -
12DGR181tipp: 1,2 diacylglycerol transport via flipping (periplasm to cytoplasm, n-C18:1) | 1,2-Diacyl-sn-glycerol (dioctadec-11-enoyl, n-C18:1) [periplasm] → 1,2-Diacyl-sn-glycerol (dioctadec-11-enoyl, n-C18:1) [cytosol] | several | - | - | -
14GLUCANabcpp: 1,4-alpha-D-glucan transport via ABC system (periplasm) | ATP [cytosol] + H2O [cytosol] + 1,4-alpha-D-glucan [periplasm] → 1,4-alpha-D-glucan [cytosol] + ADP [cytosol] + H+ [cytosol] + Phosphate [cytosol] | several | - | - | -
2AGPE120tipp: 2-Acyl-sn-glycero-3-phosphoethanolamine (n-C12:0) transporter via facilitated diffusion (periplasm) | 2-Acyl-sn-glycero-3-phosphoethanolamine (n-C12:0) [periplasm] → 2-Acyl-sn-glycero-3-phosphoethanolamine (n-C12:0) [cytosol] | several | - | - | -
2AGPE140tipp: 2-Acyl-sn-glycero-3-phosphoethanolamine (n-C14:0) transporter via facilitated diffusion (periplasm) | 2-Acyl-sn-glycero-3-phosphoethanolamine (n-C14:0) [periplasm] → 2-Acyl-sn-glycero-3-phosphoethanolamine (n-C14:0) [cytosol] | several | - | - | -
2AGPE141tipp: 2-Acyl-sn-glycero-3-phosphoethanolamine (n-C14:1) transporter via facilitated diffusion (periplasm) | 2-Acyl-sn-glycero-3-phosphoethanolamine (n-C14:1) [periplasm] → 2-Acyl-sn-glycero-3-phosphoethanolamine (n-C14:1) [cytosol] | several | - | - | -
2AGPE160tipp: 2-Acyl-sn-glycero-3-phosphoethanolamine (n-C16:0) transporter via facilitated diffusion (periplasm) | 2-Acyl-sn-glycero-3-phosphoethanolamine (n-C16:0) [periplasm] → 2-Acyl-sn-glycero-3-phosphoethanolamine (n-C16:0) [cytosol] | several | - | - | -
2AGPE180tipp: 2-Acyl-sn-glycero-3-phosphoethanolamine (n-C18:0) transporter via facilitated diffusion (periplasm) | 2-Acyl-sn-glycero-3-phosphoethanolamine (n-C18:0) [periplasm] → 2-Acyl-sn-glycero-3-phosphoethanolamine (n-C18:0) [cytosol] | several | - | - | -
2AGPG120tipp: 2-Acyl-sn-glycero-3-phosphoglycerol (n-C12:0) transporter via facilitated diffusion (periplasm) | 2-Acyl-sn-glycero-3-phosphoglycerol (n-C12:0) [periplasm] → 2-Acyl-sn-glycero-3-phosphoglycerol (n-C12:0) [cytosol] | several | - | - | -
2AGPG140tipp: 2-Acyl-sn-glycero-3-phosphoglycerol (n-C14:0) transporter via facilitated diffusion (periplasm) | 2-Acyl-sn-glycero-3-phosphoglycerol (n-C14:0) [periplasm] → 2-Acyl-sn-glycero-3-phosphoglycerol (n-C14:0) [cytosol] | several | - | - | -
2AGPG141tipp: 2-Acyl-sn-glycero-3-phosphoglycerol (n-C14:1) transporter via facilitated diffusion (periplasm) | 2-Acyl-sn-glycero-3-phosphoglycerol (n-C14:1) [periplasm] → 2-Acyl-sn-glycero-3-phosphoglycerol (n-C14:1) [cytosol] | several | - | - | -
2AGPG160tipp: 2-Acyl-sn-glycero-3-phosphoglycerol (n-C16:0) transporter via facilitated diffusion (periplasm) | 2-Acyl-sn-glycero-3-phosphoglycerol (n-C16:0) [periplasm] → 2-Acyl-sn-glycero-3-phosphoglycerol (n-C16:0) [cytosol] | several | - | - | -
2AGPG161tipp: 2-Acyl-sn-glycero-3-phosphoglycerol (n-C16:1) transporter via facilitated diffusion (periplasm) | 2-Acyl-sn-glycero-3-phosphoglycerol (n-C16:1) [periplasm] → 2-Acyl-sn-glycero-3-phosphoglycerol (n-C16:1) [cytosol] | several | - | - | -
2AGPG180tipp: 2-Acyl-sn-glycero-3-phosphoglycerol (n-C18:0) transporter via facilitated diffusion (periplasm) | 2-Acyl-sn-glycero-3-phosphoglycerol (n-C18:0) [periplasm] → 2-Acyl-sn-glycero-3-phosphoglycerol (n-C18:0) [cytosol] | several | - | - | -
2AGPG181tipp: 2-Acyl-sn-glycero-3-phosphoglycerol (n-C18:1) transporter via facilitated diffusion (periplasm) | 2-Acyl-sn-glycero-3-phosphoglycerol (n-C18:1) [periplasm] → 2-Acyl-sn-glycero-3-phosphoglycerol (n-C18:1) [cytosol] | several | - | - | -
2DHGLCNkt_tpp: 2DHGLCNkt tpp | H+ [periplasm] + 2-Dehydro-D-gluconate [periplasm] → H+ [cytosol] + 2-Dehydro-D-gluconate [cytosol] | several | - | - | -
4HOXPACt2pp: 4 hydroxyphenylacetate transport in via proton symport periplasm | H+ [periplasm] + 4-Hydroxyphenylacetate [periplasm] → H+ [cytosol] + 4-Hydroxyphenylacetate [cytosol] | several | - | - | -
ACt2rpp: Acetate reversible transport via proton symport (periplasm) | Acetate [periplasm] + H+ [periplasm] ⇌ Acetate [cytosol] + H+ [cytosol] | several | - | WP_034975649.1 | -
ADNt2pp: Adenosine transport in via proton symport (periplasm) | Adenosine [periplasm] + H+ [periplasm] ⇌ Adenosine [cytosol] + H+ [cytosol] | several | - | WP_034977513.1 | -
ALAALAabcpp: D-alanyl-D-alanine (DalaDala) transport via ABC system (periplasm) | ATP [cytosol] + H2O [cytosol] + D-Alanyl-D-alanine [periplasm] → ADP [cytosol] + D-Alanyl-D-alanine [cytosol] + H+ [cytosol] + Phosphate [cytosol] | several | - | - | -
ASO3t4pp: Arsenite transporter via sodium antiport (periplasm) | Arsenite [cytosol] + Sodium [periplasm] → Sodium [cytosol] + Arsenite [periplasm] | several | - | - | -
ASO4rt2rpp: Arsenate reversible transport via symport (periplasm) | H+ [periplasm] + Arsenate [periplasm] ⇌ Arsenate [cytosol] + H+ [cytosol] | several | - | WP_034975545.1 | -
ASPt2_2pp: Aspartate transport via proton symport (2 H) (periplasm) | L-Aspartate [periplasm] + 2 H+ [periplasm] → L-Aspartate [cytosol] + 2 H+ [cytosol] | several | - | WP_034975649.1 | -
ASPt2pp: L-aspartate transport in via proton symport (periplasm) | L-Aspartate [periplasm] + H+ [periplasm] → L-Aspartate [cytosol] + H+ [cytosol] | several | - | WP_034976332.1 | -
BZt1pp: Benzoate transport in via proton symport (periplasm) | H+ [periplasm] + Benzoate [periplasm] → H+ [cytosol] + Benzoate [cytosol] | several | - | WP_034975649.1 | -
CGLYabcpp: L-Cysteinylglycine (Cys-Gly) transport via ABC system (periplasm) | ATP [cytosol] + H2O [cytosol] + Cys-Gly [periplasm] → ADP [cytosol] + Cys-Gly [cytosol] + H+ [cytosol] + Phosphate [cytosol] | several | - | - | -
CHLt2pp: Choline transport via proton symport (periplasm) | Choline [periplasm] + H+ [periplasm] → Choline [cytosol] + H+ [cytosol] | several | - | WP_034980100.1 | -
CO2tpp: CO2 transporter via diffusion (periplasm) | CO2 [periplasm] ⇌ CO2 [cytosol] | several | - | none (spontaneous) | -
CYTDt2pp: Cytidine transport in via proton symport (periplasm) | Cytidine [periplasm] + H+ [periplasm] ⇌ Cytidine [cytosol] + H+ [cytosol] | several | - | WP_034977513.1 | -
DADNt2pp: Deoxyadenosine transport in via proton symport (periplasm) | Deoxyadenosine [periplasm] + H+ [periplasm] → Deoxyadenosine [cytosol] + H+ [cytosol] | several | - | WP_034977513.1 | -
DALAt2pp: D-alanine transport in via proton symport (periplasm) | D-Alanine [periplasm] + H+ [periplasm] → D-Alanine [cytosol] + H+ [cytosol] | several | - | - | -
DCYTt2pp: Deoxycytidine transport in via proton symport (periplasm) | Deoxycytidine [periplasm] + H+ [periplasm] → Deoxycytidine [cytosol] + H+ [cytosol] | several | - | WP_034977513.1 | -
DGSNt2pp: Deoxyguanosine transport in via proton symport (periplasm) | Deoxyguanosine [periplasm] + H+ [periplasm] → Deoxyguanosine [cytosol] + H+ [cytosol] | several | - | WP_034977513.1 | -
DINSt2pp: Deoxyinosine transport in via proton symport (periplasm) | Deoxyinosine [periplasm] + H+ [periplasm] → Deoxyinosine [cytosol] + H+ [cytosol] | several | - | WP_034977513.1 | -
DURIt2pp: Deoxyuridine transport in via proton symport (periplasm) | Deoxyuridine [periplasm] + H+ [periplasm] → Deoxyuridine [cytosol] + H+ [cytosol] | several | - | WP_034977513.1 | -
ETOHtrpp: Ethanol reversible transport via diffusion (periplasm) | Ethanol [periplasm] ⇌ Ethanol [cytosol] | several | - | none (spontaneous) | -
FACOAL40It2pp: Fatty-acid--CoA ligase (isobutanoate transport via vectoral Co-A coupling) | ATP [cytosol] + CoA [cytosol] + H+ [periplasm] + Isobutyrate [periplasm] → AMP [cytosol] + H+ [cytosol] + Diphosphate [cytosol] + Isobutyryl-CoA [cytosol] | several | - | - | -
FE3Gabcpp: Iron (III) transport via ABC system (GTP) (periplasm) | GTP [cytosol] + H2O [cytosol] + Fe3+ [periplasm] → Fe3+ [cytosol] + GDP [cytosol] + H+ [cytosol] + Phosphate [cytosol] | several | - | WP_034975103.1 | -
FEENTERtpp: Enterochelin transport (secretion) | Enterochelin [cytosol] + H+ [periplasm] → H+ [cytosol] + Enterochelin [periplasm] | several | - | - | -
FUMt2_2pp: Fumarate transport via proton symport (2 H) (periplasm) | Fumarate [periplasm] + 2 H+ [periplasm] → Fumarate [cytosol] + 2 H+ [cytosol] | several | - | WP_034975649.1 | -
GALabcpp: D-galactose transport via ABC system (periplasm) | ATP [cytosol] + H2O [cytosol] + D-Galactose [periplasm] → ADP [cytosol] + D-Galactose [cytosol] + H+ [cytosol] + Phosphate [cytosol] | several | 3.6.3.17 | - | -
GALURt2rpp: D-galacturonate transport via proton symport, reversible (periplasm) | D-Galacturonate [periplasm] + H+ [periplasm] ⇌ D-Galacturonate [cytosol] + H+ [cytosol] | several | - | WP_034979657.1 | -
GLCURt2rpp: D-glucuronate transport via proton symport, reversible (periplasm) | D-Glucuronate [periplasm] + H+ [periplasm] ⇌ D-Glucuronate [cytosol] + H+ [cytosol] | several | - | WP_034979657.1 | -
GLUt2rpp: L-glutamate transport via proton symport, reversible (periplasm) | L-Glutamate [periplasm] + H+ [periplasm] ⇌ L-Glutamate [cytosol] + H+ [cytosol] | several | - | WP_034976332.1 | -
GLYCAt2rpp: D-glycerate transport via proton symport, reversible (periplasm) | (R)-Glycerate [periplasm] + H+ [periplasm] ⇌ (R)-Glycerate [cytosol] + H+ [cytosol] | several | - | WP_034978242.1 | -
GLYCtpp: Glycerol transport via channel (periplasm) | Glycerol [cytosol] ⇌ Glycerol [periplasm] | several | - | none (spontaneous) | -
GSNt2pp: Guanosine transport in via proton symport (periplasm) | Guanosine [periplasm] + H+ [periplasm] → Guanosine [cytosol] + H+ [cytosol] | several | - | WP_034977513.1 | -
H2Otpp: H2O transport via diffusion (periplasm) | H2O [periplasm] ⇌ H2O [cytosol] | several | - | WP_034975488.1 (can also be spontaneous) | -
H2St1pp: H2s transport (periplasm) | Hydrogen sulfide [cytosol] → Hydrogen sulfide [periplasm] | several | - | none (spontaneous) | -
H2tpp: Hydrogen transport diffusion (periplasm) | H2 [periplasm] ⇌ H2 [cytosol] | several | - | none (spontaneous) | -
INDOLEt2pp: Indole transport via proton symport, irreversible (periplasm) | H+ [cytosol] + Indole [cytosol] → H+ [periplasm] + Indole [periplasm] | several | - | WP_034976113.1 or WP_034978374.1 or WP_051879909.1 or (WP_034975636.1 and WP_034978374.1) or (WP_034978371.1 and WP_051879909.1) or (WP_034975235.1 and WP_034976903.1 and WP_034978374.1) or (WP_034975636.1 and WP_034976903.1 and WP_034978374.1) | -
INOSTt4pp: Na+/myo-inositol symporter (periplasm) | Myo-Inositol [periplasm] + Sodium [periplasm] → Myo-Inositol [cytosol] + Sodium [cytosol] | several | - | WP_034979351.1 | -
INSt2pp: Inosine transport in via proton symport (periplasm) | H+ [periplasm] + Inosine [periplasm] ⇌ H+ [cytosol] + Inosine [cytosol] | several | - | WP_034977513.1 | -
K2L4Aabcpp: KDO(2)-lipid IV A transport via ABC system (periplasm) | ATP [cytosol] + H2O [cytosol] + KDO(2)-lipid IV(A) [cytosol] → ADP [cytosol] + H+ [cytosol] + Phosphate [cytosol] + KDO(2)-lipid IV(A) [periplasm] | several | - | WP_034973363.1 or WP_034976667.1 | -
LALALGLUtpp: L-alanyl-L-glutamate transport in via proton symport (periplasm) | L-alanine-L-glutamate [periplasm] + H+ [periplasm] → L-alanine-L-glutamate [cytosol] + H+ [cytosol] | several | - | WP_034976427.1 or WP_034976428.1 | -
LCTSt3ipp: Lactose transport via proton aniport (periplasm) | Lactose [cytosol] + H+ [periplasm] → H+ [cytosol] + Lactose [periplasm] | several | - | WP_034979587.1 | -
MALDt2_2pp: D-Malate transport via proton symport (2 H) (periplasm) | 2 H+ [periplasm] + D-Malate [periplasm] → 2 H+ [cytosol] + D-Malate [cytosol] | several | - | WP_034975649.1 | -
MALt2_2pp: Malate transport via proton symport (2 H) (periplasm) | 2 H+ [periplasm] + L-Malate [periplasm] → 2 H+ [cytosol] + L-Malate [cytosol] | several | - | WP_034975649.1 | -
MEOHtrpp: Methanol reversible transport via diffusion (periplasm) | Methanol [periplasm] ⇌ Methanol [cytosol] | several | - | none (spontaneous) | -
METabcpp: L-methionine transport via ABC system (periplasm) | ATP [cytosol] + H2O [cytosol] + L-Methionine [periplasm] → ADP [cytosol] + H+ [cytosol] + L-Methionine [cytosol] + Phosphate [cytosol] | several | - | (WP_034973778.1 and WP_034973780.1) or (WP_034973776.1 and WP_034973778.1 and WP_034973780.1) | -
NMNPtpp: NMN permease (periplasm) | NMN [periplasm] → NMN [cytosol] | several | - | WP_034977251.1 | -
OAAt2_2pp: Oxaloacetate transport via proton symport 2 H  periplasm | 2 H+ [periplasm] + Oxaloacetate [periplasm] → 2 H+ [cytosol] + Oxaloacetate [cytosol] | several | - | WP_034975649.1 | -
OROTt2_2pp: Orotate transport via proton symport (2 H) (periplasm) | 2 H+ [periplasm] + Orotate [periplasm] → 2 H+ [cytosol] + Orotate [cytosol] | several | - | WP_034975649.1 | -
PA120abcpp: Phosphatidate transport via ABC system (n-C12:0, periplasm) | ATP [cytosol] + H2O [cytosol] + 1,2-didodecanoyl-sn-glycerol 3-phosphate [cytosol] → ADP [cytosol] + H+ [cytosol] + Phosphate [cytosol] + 1,2-didodecanoyl-sn-glycerol 3-phosphate [periplasm] | several | - | WP_034973363.1 or WP_034976667.1 | -
PA140abcpp: Phosphatidate transport via ABC system (n-C14:0, periplasm) | ATP [cytosol] + H2O [cytosol] + 1,2-ditetradecanoyl-sn-glycerol 3-phosphate [cytosol] → ADP [cytosol] + H+ [cytosol] + Phosphate [cytosol] + 1,2-ditetradecanoyl-sn-glycerol 3-phosphate [periplasm] | several | - | WP_034973363.1 or WP_034976667.1 | -
PA141abcpp: Phosphatidate transport via ABC system (n-C14:1, periplasm) | ATP [cytosol] + H2O [cytosol] + 1,2-ditetradec-7-enoyl-sn-glycerol 3-phosphate [cytosol] → ADP [cytosol] + H+ [cytosol] + Phosphate [cytosol] + 1,2-ditetradec-7-enoyl-sn-glycerol 3-phosphate [periplasm] | several | - | WP_034973363.1 or WP_034976667.1 | -
PA160abcpp: Phosphatidate transport via ABC system (n-C16:0, periplasm) | ATP [cytosol] + H2O [cytosol] + 1,2-dihexadecanoyl-sn-glycerol 3-phosphate [cytosol] → ADP [cytosol] + H+ [cytosol] + Phosphate [cytosol] + 1,2-dihexadecanoyl-sn-glycerol 3-phosphate [periplasm] | several | - | WP_034973363.1 or WP_034976667.1 | -
PA161abcpp: Phosphatidate transport via ABC system (n-C16:1, periplasm) | ATP [cytosol] + H2O [cytosol] + 1,2-dihexadec-9-enoyl-sn-glycerol 3-phosphate [cytosol] → ADP [cytosol] + H+ [cytosol] + Phosphate [cytosol] + 1,2-dihexadec-9-enoyl-sn-glycerol 3-phosphate [periplasm] | several | - | WP_034973363.1 or WP_034976667.1 | -
PA180abcpp: Phosphatidate transport via ABC system (n-C18:0, periplasm) | ATP [cytosol] + H2O [cytosol] + 1,2-dioctadecanoyl-sn-glycerol 3-phosphate [cytosol] → ADP [cytosol] + H+ [cytosol] + Phosphate [cytosol] + 1,2-dioctadecanoyl-sn-glycerol 3-phosphate [periplasm] | several | - | WP_034973363.1 or WP_034976667.1 | -
PA181abcpp: Phosphatidate transport via ABC system (n-C18:1, periplasm) | ATP [cytosol] + H2O [cytosol] + 1,2-dioctadec-11-enoyl-sn-glycerol 3-phosphate [cytosol] → ADP [cytosol] + H+ [cytosol] + Phosphate [cytosol] + 1,2-dioctadec-11-enoyl-sn-glycerol 3-phosphate [periplasm] | several | - | WP_034973363.1 or WP_034976667.1 | -
PACt3: Phenylacetic acid transport via sodium symport MSF | Sodium [periplasm] + Phenylacetic acid [periplasm] ⇌ Sodium [cytosol] + Phenylacetic acid [cytosol] | several | - | - | -
PE120abcpp: Phosphatidylethanolamine transport via ABC system (n-C12:0, periplasm) | ATP [cytosol] + H2O [cytosol] + Phosphatidylethanolamine (didodecanoyl, n-C12:0) [cytosol] → ADP [cytosol] + H+ [cytosol] + Phosphate [cytosol] + Phosphatidylethanolamine (didodecanoyl, n-C12:0) [periplasm] | several | - | WP_034973363.1 or WP_034976667.1 | -
PE140abcpp: Phosphatidylethanolamine transport via ABC system (n-C14:0, periplasm) | ATP [cytosol] + H2O [cytosol] + Phosphatidylethanolamine (ditetradecanoyl, n-C14:0) [cytosol] → ADP [cytosol] + H+ [cytosol] + Phosphate [cytosol] + Phosphatidylethanolamine (ditetradecanoyl, n-C14:0) [periplasm] | several | - | WP_034973363.1 or WP_034976667.1 | -
PE141abcpp: Phosphatidylethanolamine transport via ABC system (n-C14:1, periplasm) | ATP [cytosol] + H2O [cytosol] + Phosphatidylethanolamine (ditetradec-7-enoyl, n-C14:1) [cytosol] → ADP [cytosol] + H+ [cytosol] + Phosphate [cytosol] + Phosphatidylethanolamine (ditetradec-7-enoyl, n-C14:1) [periplasm] | several | - | WP_034973363.1 or WP_034976667.1 | -
PE160abcpp: Phosphatidylethanolamine transport via ABC system (n-C16:0, periplasm) | ATP [cytosol] + H2O [cytosol] + Phosphatidylethanolamine (dihexadecanoyl, n-C16:0) [cytosol] → ADP [cytosol] + H+ [cytosol] + Phosphate [cytosol] + Phosphatidylethanolamine (dihexadecanoyl, n-C16:0) [periplasm] | several | - | WP_034973363.1 or WP_034976667.1 | -
PE161abcpp: Phosphatidylethanolamine transport via ABC system (n-C16:1, periplasm) | ATP [cytosol] + H2O [cytosol] + Phosphatidylethanolamine (dihexadec-9enoyl, n-C16:1) [cytosol] → ADP [cytosol] + H+ [cytosol] + Phosphate [cytosol] + Phosphatidylethanolamine (dihexadec-9enoyl, n-C16:1) [periplasm] | several | - | WP_034973363.1 or WP_034976667.1 | -
PE180abcpp: Phosphatidylethanolamine transport via ABC system (n-C18:0, periplasm) | ATP [cytosol] + H2O [cytosol] + Phosphatidylethanolamine (dioctadecanoyl, n-C18:0) [cytosol] → ADP [cytosol] + H+ [cytosol] + Phosphate [cytosol] + Phosphatidylethanolamine (dioctadecanoyl, n-C18:0) [periplasm] | several | - | WP_034973363.1 or WP_034976667.1 | -
PE181abcpp: Phosphatidylethanolamine transport via ABC system (n-C18:1, periplasm) | ATP [cytosol] + H2O [cytosol] + Phosphatidylethanolamine (dioctadec-11-enoyl, n-C18:1) [cytosol] → ADP [cytosol] + H+ [cytosol] + Phosphate [cytosol] + Phosphatidylethanolamine (dioctadec-11-enoyl, n-C18:1) [periplasm] | several | - | WP_034973363.1 or WP_034976667.1 | -
PG120abcpp: Phosphatidylglycerol transport via ABC system (n-C12:0, periplasm) | ATP [cytosol] + H2O [cytosol] + Phosphatidylglycerol (didodecanoyl, n-C12:0) [cytosol] → ADP [cytosol] + H+ [cytosol] + Phosphate [cytosol] + Phosphatidylglycerol (didodecanoyl, n-C12:0) [periplasm] | several | - | WP_034973363.1 or WP_034976667.1 | -
PG140abcpp: Phosphatidylglycerol transport via ABC system (n-C14:0, periplasm) | ATP [cytosol] + H2O [cytosol] + Phosphatidylglycerol (ditetradecanoyl, n-C14:0) [cytosol] → ADP [cytosol] + H+ [cytosol] + Phosphate [cytosol] + Phosphatidylglycerol (ditetradecanoyl, n-C14:0) [periplasm] | several | - | WP_034973363.1 or WP_034976667.1 | -
PG141abcpp: Phosphatidylglycerol transport via ABC system (n-C14:1, periplasm) | ATP [cytosol] + H2O [cytosol] + Phosphatidylglycerol (ditetradec-7-enoyl, n-C14:1) [cytosol] → ADP [cytosol] + H+ [cytosol] + Phosphate [cytosol] + Phosphatidylglycerol (ditetradec-7-enoyl, n-C14:1) [periplasm] | several | - | WP_034973363.1 or WP_034976667.1 | -
PG160abcpp: Phosphatidylglycerol transport via ABC system (n-C16:0, periplasm) | ATP [cytosol] + H2O [cytosol] + Phosphatidylglycerol (dihexadecanoyl, n-C16:0) [cytosol] → ADP [cytosol] + H+ [cytosol] + Phosphate [cytosol] + Phosphatidylglycerol (dihexadecanoyl, n-C16:0) [periplasm] | several | - | WP_034973363.1 or WP_034976667.1 | -
PG161abcpp: Phosphatidylglycerol transport via ABC system (n-C16:1, periplasm) | ATP [cytosol] + H2O [cytosol] + Phosphatidylglycerol (dihexadec-9-enoyl, n-C16:1) [cytosol] → ADP [cytosol] + H+ [cytosol] + Phosphate [cytosol] + Phosphatidylglycerol (dihexadec-9-enoyl, n-C16:1) [periplasm] | several | - | WP_034973363.1 or WP_034976667.1 | -
PG180abcpp: Phosphatidylglycerol transport via ABC system (n-C18:0, periplasm) | ATP [cytosol] + H2O [cytosol] + Phosphatidylglycerol (dioctadecanoyl, n-C18:0) [cytosol] → ADP [cytosol] + H+ [cytosol] + Phosphate [cytosol] + Phosphatidylglycerol (dioctadecanoyl, n-C18:0) [periplasm] | several | - | WP_034973363.1 or WP_034976667.1 | -
PG181abcpp: Phosphatidylglycerol transport via ABC system (n-C18:1, periplasm) | ATP [cytosol] + H2O [cytosol] + Phosphatidylglycerol (dioctadec-11-enoyl, n-C18:1) [cytosol] → ADP [cytosol] + H+ [cytosol] + Phosphate [cytosol] + Phosphatidylglycerol (dioctadec-11-enoyl, n-C18:1) [periplasm] | several | - | WP_034973363.1 or WP_034976667.1 | -
PGP141abcpp: Phosphatidylglycerophosphate transport via ABC system (n-C14:1, periplasm) | ATP [cytosol] + H2O [cytosol] + Phosphatidylglycerophosphate (ditetradec-7-enoyl, n-C14:1) [cytosol] → ADP [cytosol] + H+ [cytosol] + Phosphate [cytosol] + Phosphatidylglycerophosphate (ditetradec-7-enoyl, n-C14:1) [periplasm] | several | - | WP_034973363.1 or WP_034976667.1 | -
PGP161abcpp: Phosphatidylglycerophosphate transport via ABC system (n-C16:1, periplasm) | ATP [cytosol] + H2O [cytosol] + Phosphatidylglycerophosphate (dihexadec-9-enoyl, n-C16:1) [cytosol] → ADP [cytosol] + H+ [cytosol] + Phosphate [cytosol] + Phosphatidylglycerophosphate (dihexadec-9-enoyl, n-C16:1) [periplasm] | several | - | WP_034973363.1 or WP_034976667.1 | -
PGP180abcpp: Phosphatidylglycerophosphate transport via ABC system (n-C18:0, periplasm) | ATP [cytosol] + H2O [cytosol] + Phosphatidylglycerophosphate (dioctadecanoyl, n-C18:0) [cytosol] → ADP [cytosol] + H+ [cytosol] + Phosphate [cytosol] + Phosphatidylglycerophosphate (dioctadecanoyl, n-C18:0) [periplasm] | several | - | WP_034973363.1 or WP_034976667.1 | -
PGP181abcpp: Phosphatidylglycerophosphate transport via ABC system (n-C18:1, periplasm) | ATP [cytosol] + H2O [cytosol] + Phosphatidylglycerophosphate (dioctadec-11-enoyl, n-C18:1) [cytosol] → ADP [cytosol] + H+ [cytosol] + Phosphate [cytosol] + Phosphatidylglycerophosphate (dioctadec-11-enoyl, n-C18:1) [periplasm] | several | - | WP_034973363.1 or WP_034976667.1 | -
PHEMEabcpp: Protoheme transport via ABC system (periplasm) | ATP [cytosol] + H2O [cytosol] + Protoheme [cytosol] → ADP [cytosol] + H+ [cytosol] + Phosphate [cytosol] + Protoheme [periplasm] | several | 3.6.3.41 | WP_034973521.1 and WP_034976973.1 and WP_034979838.1 | -
PHEt2rpp: L-phenylalanine reversible transport via proton symport (periplasm) | H+ [periplasm] + L-Phenylalanine [periplasm] ⇌ H+ [cytosol] + L-Phenylalanine [cytosol] | several | - | WP_034979089.1 | -
PPAt2pp: H+/Propionate symporter (periplasm) | H+ [periplasm] + Propionate (n-C3:0) [periplasm] → H+ [cytosol] + Propionate (n-C3:0) [cytosol] | several | - | - | -
PROGLYabcpp: L-Prolinylglycine (Pro-Gly) transport via ABC system (periplasm) | ATP [cytosol] + H2O [cytosol] + L-Prolinylglycine [periplasm] → ADP [cytosol] + H+ [cytosol] + Phosphate [cytosol] + L-Prolinylglycine [cytosol] | several | - | - | -
RMNtpp: L-rhamnose transport via proton symport (periplasm) | H+ [periplasm] + L-Rhamnose [periplasm] → H+ [cytosol] + L-Rhamnose [cytosol] | several | - | WP_034978803.1 | -
SPMDt3pp: Spermidine transport out via proton antiport (periplasm) | Spermidine [cytosol] + H+ [periplasm] → H+ [cytosol] + Spermidine [periplasm] | several | - | WP_034974573.1 or (WP_034974573.1 and WP_034974614.1) | -
SUCCt2_2pp: Succinate transport via proton symport (2 H) (periplasm) | 2 H+ [periplasm] + Succinate [periplasm] → 2 H+ [cytosol] + Succinate [cytosol] | several | - | WP_034975649.1 | -
TAURabcpp: Taurine transport via ABC system (periplasm) | ATP [cytosol] + H2O [cytosol] + Taurine [periplasm] → ADP [cytosol] + H+ [cytosol] + Phosphate [cytosol] + Taurine [cytosol] | several | 3.6.3.36 | - | -
THMDt2pp: Thymidine transport in via proton symport (periplasm) | H+ [periplasm] + Thymidine [periplasm] ⇌ H+ [cytosol] + Thymidine [cytosol] | several | - | WP_034977513.1 | -
TREptspp: Trehalose transport via PEP:Pyr PTS (periplasm) | Phosphoenolpyruvate [cytosol] + Trehalose [periplasm] → Pyruvate [cytosol] + Alpha,alpha'-Trehalose 6-phosphate [cytosol] | several | 2.7.1.69 | - | -
TYRt2rpp: L-tyrosine reversible transport via proton symport (periplasm) | H+ [periplasm] + L-Tyrosine [periplasm] ⇌ H+ [cytosol] + L-Tyrosine [cytosol] | several | - | WP_034979089.1 | -
URIt2pp: Uridine transport in via proton symport (periplasm) | H+ [periplasm] + Uridine [periplasm] ⇌ H+ [cytosol] + Uridine [cytosol] | several | - | WP_034977513.1 | -
XTSNt2rpp: Xanthosine transport via proton symport (periplasm) | H+ [periplasm] + Xanthosine [periplasm] ⇌ H+ [cytosol] + Xanthosine [cytosol] | several | - | WP_034977513.1 | -
XYLt2pp: D-xylose transport in via proton symport (periplasm) | H+ [periplasm] + D-Xylose [periplasm] → H+ [cytosol] + D-Xylose [cytosol] | several | - | WP_074719287.1 | -
ARBt2rpp: L-arabinose transport via proton symport (periplasm) | L-Arabinose [periplasm] + H+ [periplasm] ⇌ L-Arabinose [cytosol] + H+ [cytosol] | several | - | WP_051880024.1 | -
ARBt3ipp: L-arabinose transport via proton antiport (periplasm) | L-Arabinose [cytosol] + H+ [periplasm] → H+ [cytosol] + L-Arabinose [periplasm] | several | - | WP_034979587.1 | -
CD2t4pp: Cadmium (Cd+2) transport out via proton antiport (periplasm) | Cadmium [cytosol] + H+ [periplasm] + Potassium [periplasm] → H+ [cytosol] + Potassium [cytosol] + Cadmium [periplasm] | several | - | WP_034974662.1 and WP_034975594.1 and WP_051879841.1 and WP_072410604.1 | -
NH4t4pp: Ammonium transport out via K+ antiport (periplasm) | Potassium [cytosol] + Ammonium [periplasm] → Ammonium [cytosol] + Potassium [periplasm] | several | - | WP_034976744.1 | -
COBALTt4pp: Cobalt transport out via proton antiporter (periplasm) | Co2+ [cytosol] + H+ [periplasm] + Potassium [periplasm] → H+ [cytosol] + Potassium [cytosol] + Co2+ [periplasm] | several | - | WP_034974662.1 and WP_034975594.1 and WP_051879841.1 and WP_072410604.1 | -
FE2t4pp: Iron(II) transport out via antiport (periplasm) | Fe2+ [cytosol] + H+ [periplasm] + Potassium [periplasm] → H+ [cytosol] + Potassium [cytosol] + Fe2+ [periplasm] | several | - | WP_034974662.1 and WP_034975594.1 and WP_051879841.1 and WP_072410604.1 | -
FE2Gabcpp: Iron (II) transport via ABC system (GTP) (periplasm) | GTP [cytosol] + H2O [cytosol] + Fe2+ [periplasm] → Fe2+ [cytosol] + GDP [cytosol] + H+ [cytosol] + Phosphate [cytosol] | several | - | WP_034975103.1 | -
NI2t4pp: Nickel transport out via antiport (periplasm) | Nickel [cytosol] + H+ [periplasm] + Potassium [periplasm] → H+ [cytosol] + Potassium [cytosol] + Nickel [periplasm] | several | - | WP_034974662.1 and WP_034975594.1 and WP_051879841.1 and WP_072410604.1 | -
ZN2t4pp: Zinc transport out via antiport (periplasm) | Zinc [cytosol] + H+ [periplasm] + Potassium [periplasm] → H+ [cytosol] + Potassium [cytosol] + Zinc [periplasm] | several | - | WP_034974662.1 and WP_034975594.1 and WP_051879841.1 and WP_072410604.1 | -
CYSabcpp: L-cysteine uptake via ABC system (periplasm) | ATP [cytosol] + H2O [cytosol] + L-Cysteine [periplasm] → ADP [cytosol] + L-Cysteine [cytosol] + H+ [cytosol] + Phosphate [cytosol] | several | 3.6.3.21 | - | -
CYStpp: L-cysteine export via facilitated transport | L-Cysteine [cytosol] → L-Cysteine [periplasm] | several | - | WP_083391876.1 | -
DARBt2rpp: D-arabinose transport via proton symport (periplasm) | H+ [periplasm] + D Arabinose [periplasm] → H+ [cytosol] + D Arabinose [cytosol] | several | - | WP_051880024.1 | -
DARBt3ipp: D-arabinose transport via proton antiport (periplasm) | H+ [periplasm] + D Arabinose [cytosol] → H+ [cytosol] + D Arabinose [periplasm] | several | - | WP_034979587.1 or WP_034979611.1 | -
MELIBt2pp: Melibiose transport in via symport (periplasm) | H+ [periplasm] + Melibiose [periplasm] → H+ [cytosol] + Melibiose [cytosol] | several | - | - | -
MELIBt3ipp: Melibiose transport in via antiport (periplasm) | Melibiose [cytosol] + H+ [periplasm] → H+ [cytosol] + Melibiose [periplasm] | several | - | WP_034979587.1 | -

Genes: WP_034975649.1, WP_034977513.1, WP_051880024.1, WP_034979587.1, WP_034975545.1, WP_034976332.1, WP_034974662.1, WP_034975594.1, WP_051879841.1, WP_072410604.1, WP_034980100.1, WP_083391876.1, WP_034979611.1, WP_034975103.1, WP_034979657.1, WP_034978242.1, WP_034975488.1, WP_034976113.1, WP_034978374.1, WP_051879909.1, WP_034975636.1, WP_034978371.1, WP_034975235.1, WP_034976903.1, WP_034979351.1, WP_034973363.1, WP_034976667.1, WP_034976427.1, WP_034976428.1, WP_034973778.1, WP_034973780.1, WP_034973776.1, WP_034976744.1, WP_034977251.1, WP_034973521.1, WP_034976973.1, WP_034979838.1, WP_034979089.1, WP_034978803.1, WP_034974573.1, WP_034974614.1, WP_074719287.1